Pathway: Viral myocarditis - Orcinus orca (killer whale)
KEGG pathway oor05416
Organism: Orcinus orca (killer whale) (Eukaryotes > Animals > Mammals > Artiodactyla)
Genes are placed on KEGG's reference pathway by orthology. The organism may not use every step.
Class: Human Diseases > Cardiovascular disease

Interactions and regulation (reference wiring, genes placed by orthology):
Key: -> activation, -| inhibition, => induced expression, =| repressed expression, --- binding, -+- dissociation, ..> indirect effect, -/- lost interaction, ... state change.
LAMA1/LAMA2 --- DAG1
DAG1 --- DAG1
DAG1 --- the complex of SGCD + SGCG/SGCZ + SGCB + SGCA/SGCE
CD55 -> FYN; ABL1/ABL2 (indirect effect)
FYN -> CAV1 (phosphorylation)
ABL1/ABL2 -> RAC1/RAC2/RAC3
SSPN --- the complex of SGCD + SGCG/SGCZ + SGCB + SGCA/SGCE
CAV3 --- NOS1
NOS1 --- the complex of SNTA1/SNTB1/SNTB2 + DTNA
CD40LG -> CD40
CD80/CD86 -> CD28
ICAM1 -> ITGAL/ITGB2
CASP8 -> BID
BID -> 101272869 [CYC] group (101272869 [CYC], 101275631 [CYC], 101283052 [CYC], 105747703 [CYC], 105747906 [CYC], 117203203 [CYC]) (indirect effect)
101272869 [CYC] group -> CASP9
CASP9 -> CASP3

Genes:
CASP3 (101289847): caspase-3 isoform X2 [K02187; EC 3.4.22.56]
CD40 (101278975): tumor necrosis factor receptor superfamily member 5 isoform X2 [K03160]
CD40LG (101274859): CD40 ligand [K03161]
EIF4G1 (101270155): translation initiation factor 4G [K03260]
EIF4G3 (101272098): translation initiation factor 4G [K03260]
EIF4G2 (101277290): translation initiation factor 4G [K03260]
101284679: translation initiation factor 4G [K03260]
125965343: translation initiation factor 4G [K03260]
CD55 (101269344): complement decay-accelerating factor isoform X2 [K04006]
RAC1 (101274018): ras-related C3 botulinum toxin substrate 1 isoform X3 [K04392]
CASP8 (101281780): caspase-8 isoform X1 [K04398; EC 3.4.22.61]
CASP9 (101271677): caspase-9 isoform X1 [K04399; EC 3.4.22.62]
CCND1 (101273294): G1/S-specific cyclin-D1 isoform X2 [K04503]
BID (101277745): BH3-interacting domain death agonist isoform X1 [K04726]
CD80 (101280678): T-lymphocyte activation antigen CD80 isoform X1 [K05412]
CD86 (101289099): T-lymphocyte activation antigen CD86 isoform X5 [K05413]
LAMA1 (101282490): laminin subunit alpha-1 [K05637]
LAMA2 (101290006): laminin subunit alpha-2 [K05637]
ACTG1 (101271282): actin, cytoplasmic 2 [K05692]
ACTB (101277826): actin, cytoplasmic 1 [K05692]
FYN (101279266): tyrosine-protein kinase Fyn isoform X2 [K05703; EC 2.7.10.2]
ITGAL (101278885): integrin alpha-L isoform X1 [K05718]
DAG1 (101275482): dystroglycan 1 [K06265]
CAV1 (101280391): caveolin-1 isoform X3 [K06278]
ITGB2 (101285903): integrin beta-2 isoform X3 [K06464]
CD28 (101273814): T-cell-specific surface glycoprotein CD28 [K06470]
ICAM1 (101276958): intercellular adhesion molecule 1 [K06490]
ABL1 (101281151): tyrosine-protein kinase ABL1 isoform X1 [K06619; EC 2.7.10.2]
101271749: MHC class I antigen [K06751]
101276578: MHC class I antigen [K06751]
105748394: MHC class I antigen [K06751]
125965560: MHC class I antigen [K06751]
101275987: MHC class II antigen [K06752]
101276823: MHC class II antigen [K06752]
101277081: MHC class II antigen [K06752]
101287624: MHC class II antigen [K06752]
101287882: MHC class II antigen [K06752]
101288385: MHC class II antigen [K06752]
101289225: MHC class II antigen [K06752]
CXADR (101288027): coxsackievirus and adenovirus receptor [K06788]
PRF1 (101289025): perforin-1 [K07818]
RAC2 (101269741): ras-related C3 botulinum toxin substrate 2 isoform X1 [K07860]
RAC3 (101278177): ras-related C3 botulinum toxin substrate 3 isoform X1 [K07861]
101272869: cytochrome c [K08738]
101275631: cytochrome c [K08738]
101283052: cytochrome c [K08738]
105747703: cytochrome c [K08738]
105747906: cytochrome c [K08738]
117203203: cytochrome c [K08738]
ABL2 (101281891): tyrosine-protein kinase ABL2 isoform X1 [K08887; EC 2.7.10.2]
SGCD (101284198): delta-sarcoglycan [K12563]
SGCG (101284033): gamma-sarcoglycan [K12564]
SGCA (101279181): alpha-sarcoglycan [K12565]
SGCB (101288562): beta-sarcoglycan [K12566]
CAV3 (101285456): caveolin-3 [K12959]
NOS1 (101273057): nitric oxide synthase, brain [K13240; EC 1.14.13.39]
101290098: myosin-7 [K17751]
101290350: myosin-6 [K17751]
SSPN (101281403): sarcospan [K22194]
SNTA1 (101274674): alpha-syntrophin [K24063]
SNTB1 (101282196): beta-syntrophin [K24064]
SNTB2 (101289407): beta-syntrophin [K24064]
DTNA (101282330): dystrobrevin alpha [K26998]
SGCE (101288457): epsilon-sarcoglycan [K27061]
SGCZ (101272029): zeta-sarcoglycan [K27062]
